Organism: Trochodendron aralioides
Source: MapMan bin assignment (PLAZA 5.0)

Component VPS20 (2):
TAR376G0205, TAR628G0040

Component VPS32/SNF7 (3):
TAR624G1432, TAR626G1982, TAR636G2067

Component VPS2/CHMP2 (6):
TAR636G1808 TAR629G1930 TAR627G0734 TAR362G0878 TAR626G1068 TAR383G0894

Component VPS24 (2):
TAR623G0611, TAR636G2234

Associated component VPS46/CHMP1 (6):
TAR629G3221, TAR497G0004, TAR636G2613, TAR371G0957, TAR626G0998, TAR383G0009

Associated component VPS60 (2):
TAR369G0320, TAR623G0671

Associated component FREE1 (2):
TAR376G0478, TAR381G1330

Regulatory component PROS (1):
TAR374G1573

MapMan bin: Vesicle trafficking > endocytic trafficking > ESCRT-mediated sorting > ESCRT-III complex
Identifier: 22.4.1.3
Parent bin: Vesicle trafficking > endocytic trafficking > ESCRT-mediated sorting
Child terms with annotated genes: Vesicle trafficking > endocytic trafficking > ESCRT-mediated sorting > ESCRT-III complex > component VPS20 (2); Vesicle trafficking > endocytic trafficking > ESCRT-mediated sorting > ESCRT-III complex > component VPS32/SNF7 (3); Vesicle trafficking > endocytic trafficking > ESCRT-mediated sorting > ESCRT-III complex > component VPS2/CHMP2 (6); Vesicle trafficking > endocytic trafficking > ESCRT-mediated sorting > ESCRT-III complex > component VPS24 (2); Vesicle trafficking > endocytic trafficking > ESCRT-mediated sorting > ESCRT-III complex > associated component VPS46/CHMP1 (6); Vesicle trafficking > endocytic trafficking > ESCRT-mediated sorting > ESCRT-III complex > associated component VPS60 (2); Vesicle trafficking > endocytic trafficking > ESCRT-mediated sorting > ESCRT-III complex > associated component FREE1 (2); Vesicle trafficking > endocytic trafficking > ESCRT-mediated sorting > ESCRT-III complex > regulatory component PROS (1)
